Semaphorin interactions

Organism: Rattus norvegicus
Source: Reactome R-RNO-373755

Inferred computationally, by protein orthology, from the curated human pathway; names of forms and residue numbers follow that pathway's proteins.

Part of: Axon guidance
Child pathways:
- SEMA3A-Plexin repulsion signaling by inhibiting Integrin adhesion
- CRMPs in Sema3A signaling
- Sema4D in semaphorin signaling
- Other semaphorin interactions
- Sema3A PAK dependent Axon repulsion

PMID: 12471249, 18269210, 16939971, 18374575, 12593985

Participating genes (sub-pathways included) (52): Arhgap35, Arhgef11, Arhgef12, Cd72, Cdk5, Cdk5r1, Crmp1, Dpysl2, Dpysl3, Dpysl4, Dpysl5, Erbb2, Farp2, Fes, Fyn, Gsk3b, Hsp90aa1, Hsp90ab1, Limk1, Met, Nrp1, Pak1, Pak2, Pak3, Pip5k1c, Plxna1, Plxna2, Plxna3, Plxna4, Plxnb1, Plxnb3, Plxnc1, Plxnd1, Ptprc, Rac1, Rhoa, Rhob, Rhoc, Rnd1, Rock1, Rock2, Rras, Sema3a, Sema3e, Sema4a, Sema4d, Sema5a, Sema6d, Sema7a, Tln1, Trem2, Tyrobp